Organism: Aethionema arabicum
Source: PlantRegMap
Method: promoter motif matches that lie in conserved elements or pass the FunTFBS conservation filter

Targets with a functional binding site (FunTFBS) (32):
AA112G00015, AA176G00005, AA17G00027, AA1G00050, AA215G00001, AA215G00003, AA25G00052, AA26G00571, AA2G00166, AA30G00005, AA31G00191, AA31G00708, AA32G00256, AA32G00257, AA32G00844, AA39G00634, AA40G00635, AA41G00027, AA44G00513, AA44G00522, AA44G00524, AA53G00733, AA53G00924, AA54G00306, AA54G00307,
AA57G00060, AA57G00362, AA63G00053, AA63G00056, AA78G00004, AA89G00012, AA89G00013

Targets with a motif in a conserved element (141):
AA5G00089 AA57G00232 AA29G00260 AA26G00104 AA740G00001 AA5G00159 AA10G00447 AA39G00781 AA32G00428 AA89G00046 AA13G00065 AA32G00353 AA53G00658 AA31G00673 AA53G01351 AA32G01216 AA44G00726 AA32G01200 AA89G00019 AA44G00691 AA26G00052 AA35G00008 AA124G00022 AA30G00139 AA53G01157
AA31G00562 AA40G00629 AA65G00077 AA6G00049 AA21G00471 AA39G00509 AA32G01195 AA37G00015 AA18G00051 AA31G00243 AA39G00439 AA75G00002 AA32G00324 AA13G00071 AA4G00269 AA6G00107 AA1G00115 AA127G00012 AA21G00244 AA65G00241 AA303G00003 AA26G00474 AA19G00169 AA102G00304 AA61G00474
AA4G00055 AA53G01216 AA53G00681 AA31G00194 AA57G00487 AA11G00003 AA8G00361 AA16G00099 AA102G00030 AA53G01325 AA19G00217 AA10G00247 AA44G00045 AA4G00056 AA26G00345 AA32G00368 AA6G00271 AA25G00165 AA8G00198 AA8G00199 AA21G00276 AA5G00006 AA5G00286 AA46G00158 AA87G00140
AA30G00060 AA32G00989 AA57G00252 AA53G00601 AA31G00175 AA40G00191 AA61G00460 AA43G00088 AA53G00543 AA38G00024 AA44G00015 AA57G00315 AA87G00097 AA37G00178 AA57G00254 AA40G00628 AA1G00170 AA46G00031 AA57G00021 AA53G00845 AA53G00859 AA8G00158 AA19G00025 AA102G00335 AA21G00100
AA32G00514 AA26G00384 AA32G00518 AA8G00153 AA25G00144 AA12G00203 AA205G00004 AA61G00308 AA6G00118 AA40G00618 AA67G00018 AA31G00167 AA102G00122 AA40G00677 AA6G00137 AA4G00144 AA674G00001 AA131G00018 AA54G00249 AA8G00100 AA40G00617 AA41G00010 AA53G00425 AA43G00087 AA31G00428
AA4G00026 AA32G01051 AA53G00021 AA8G00256 AA144G00006 AA40G00607 AA771G00002 AA54G00204 AA9G00055 AA44G00528 AA21G00447 AA19G00024 AA39G00716 AA102G00073 AA90G00080 AA44G00629

Regulon: AA8G00273 targets
